Organism: Chondrus crispus
Source: MapMan bin assignment (Mercator4 X4, Ensembl Plants 39)

Dehydrogenase (1):
CHC_T00007340001

MapMan bin: Carbohydrate metabolism > sorbitol metabolism
Identifier: 3.5
Parent bin: Carbohydrate metabolism
Child terms with annotated genes: Carbohydrate metabolism > sorbitol metabolism > sorbitol dehydrogenase (1)
